DNA replication in Fervidicoccus fontis Kam940

Class: Genetic information processing. Proteins placed by automatic annotation (unreviewed entries).

Member: ribonucleoside-diphosphate reductase (EC 1.17.4.1). Genes: FFONT_1000 (I0A1Y1)
  a 2'-deoxyribonucleoside 5'-diphosphate + [thioredoxin]-disulfide + H2O = a ribonucleoside 5'-diphosphate + [thioredoxin]-dithiol [RHEA:23252]
